Gut microbiome atlas model msp_0525: Sphingolipid metabolism
Organism: unclassified Muribaculaceae (metagenomic species pangenome msp_0525)
4 reactions.
The model file names no subsystems; reactions are grouped by the subsystem or pathway that their identifiers have in BiGG, VMH, KEGG or MetaCyc, so a group may be only a fragment of its pathway.

- H2O + LacCer → beta D-Galactose + Glucocerebroside in the cytosol. beta-D-Galactosyl-1,4-beta-D-glucosylceramide galactohydrolase (EC 3.2.1.23), no gene assigned.
- H2O + GM4 → Neu5Ac + Cerebroside in the cytosol. Acylneuraminyl hydrolase (EC 3.2.1.18), no gene assigned.
- H2O + Sulfatide → Sulfate + H+ + Cerebroside in the cytosol. Sulfatide sulfohydrolase (EC 3.1.6.1, 3.1.6.8), no gene assigned.
- H2O + LacCer → Galactose + Glucocerebroside in the cytosol. beta-D-Galactosyl-1,4-beta-D-glucosylceramide galactohydrolase (EC 3.2.1.23), no gene assigned.